Pathway: Terpenoid backbone biosynthesis - Flavobacterium magnum
KEGG pathway fmg00900
Organism: Flavobacterium magnum (Prokaryotes > Bacteria > Bacteroidota > Flavobacterium)
Derived from the reference map by orthology, which does not show that the pathway is active here.
Only part of this genome's gene assignments is listed here.
Class: Metabolism > Metabolism of terpenoids and polyketides

[Reactions]
* Acetyl-CoA <=> Acetoacetyl-CoA. 2 Acetyl-CoA <=> CoA + Acetoacetyl-CoA (R00238, EC 2.3.1.9). Catalysed by acetyl-CoA C-acetyltransferase: HYN48_11565.
* trans,trans-Farnesyl diphosphate => all-trans-Octaprenyl diphosphate. trans,trans-Farnesyl diphosphate + 5 Isopentenyl diphosphate <=> all-trans-Octaprenyl diphosphate + 5 Diphosphate (R09248, EC 2.5.1.90). Catalysed by octaprenyl-diphosphate synthase: HYN48_01440.
